# Phenylalanine metabolism - Methylococcus mesophilus
KEGG pathway mmeo00360
Organism: Methylococcus mesophilus (Prokaryotes > Bacteria > other Gammaproteobacteria > Methylococcus)
Genes are placed on KEGG's reference pathway by orthology. The organism may not use every step.
Class: Metabolism > Amino acid metabolism

Reactions
trans-Cinnamate => cis-3-(3-Carboxyethenyl)-3,5-cyclohexadiene-1,2-diol. trans-Cinnamate + Oxygen + NADH + H+ <=> cis-3-(3-Carboxyethenyl)-3,5-cyclohexadiene-1,2-diol + NAD+ (R06783, EC 1.14.12.19). Catalysed by 3-phenylpropionate/trans-cinnamate dioxygenase ferredoxin reductase component: OOT43_10465; 3-phenylpropionate/trans-cinnamate dioxygenase ferredoxin component: OOT43_17725.
Phenylpropanoate => cis-3-(Carboxy-ethyl)-3,5-cyclo-hexadiene-1,2-diol. Phenylpropanoate + Oxygen + NADH + H+ <=> cis-3-(Carboxy-ethyl)-3,5-cyclo-hexadiene-1,2-diol + NAD+ (R06782, EC 1.14.12.19). Catalysed by 3-phenylpropionate/trans-cinnamate dioxygenase ferredoxin reductase component: OOT43_10465; 3-phenylpropionate/trans-cinnamate dioxygenase ferredoxin component: OOT43_17725.
Phenylpyruvate <=> L-Phenylalanine. L-Phenylalanine + 2-Oxoglutarate <=> Phenylpyruvate + L-Glutamate (R00694, EC 2.6.1.1, 2.6.1.9). Catalysed by aspartate aminotransferase: OOT43_19605; histidinol-phosphate aminotransferase: hisC (OOT43_01935), hisC (OOT43_18470).
Phenylpyruvate <=> 2-Hydroxy-3-phenylpropenoate (R01378, EC 5.3.2.1). Catalysed by phenylpyruvate tautomerase: OOT43_10575.
D-Phenylalanine <=> Phenylpyruvate. D-Phenylalanine + 2-Oxoglutarate <=> Phenylpyruvate + D-Glutamate (R01582, EC 2.6.1.21). Catalysed by D-alanine transaminase: OOT43_12250.
2-Phenylacetamide => Phenylacetic acid. 2-Phenylacetamide + H2O <=> Phenylacetic acid + Ammonia (R02540, EC 3.5.1.4). Catalysed by amidase: OOT43_17530.
